CTP biosynthesis via salvage pathway in Imtechella halotolerans K1

Class: Pyrimidine metabolism. Proteins placed by automatic annotation (unreviewed entries).

Sub-pathway: CTP from cytidine
Step 1 of 3: uridine/cytidine kinase (EC 2.7.1.48). Genes: W5A_12681 (I0W7J6)
  uridine + ATP = UMP + ADP + H(+) [RHEA:16825]
  cytidine + ATP = CMP + ADP + H(+) [RHEA:24674]
